A KEGG organism pathway
Organism: Rufibacter sp. DG15C (Prokaryotes > Bacteria > Bacteroidota > Rufibacter)
Genes are placed on KEGG's reference pathway by orthology. The organism may not use every step.

Genes:
  TH61_07565: alanine racemase [K01798; EC 5.1.1.1, 6.3.2.10]
  TH61_08765: UDP-N-acetylmuramoyl-tripeptide--D-alanyl-D-alanine ligase [K01929; EC 6.3.2.10]
  TH61_17760: UDP-diphospho-muramoylpentapeptide beta-N-acetylglucosaminyltransferase [K02563; EC 2.4.1.227]

Name of this pathway: Vancomycin resistance - Rufibacter sp. DG15C
KEGG pathway rud01502
Class: Human Diseases > Drug resistance: antimicrobial
